Cobalamin transport and metabolism - Flavobacterium album
KEGG pathway falb04980
Organism: Flavobacterium album (Prokaryotes > Bacteria > Bacteroidota > Flavobacterium)
Genes are placed on KEGG's reference pathway by orthology. The organism may not use every step.
Class: Organismal Systems > Digestive system

[Interactions and regulation (reference wiring, genes placed by orthology)]
HYN59_09290 [MMAB] activates Cob(II)alamin by binding.
Cobamide coenzyme activates HYN59_09020 [MUT]/HYN59_09025 [MUT].
Cobamide coenzyme binds HYN59_09225 [MMAA].
HYN59_09225 [MMAA] binds HYN59_09020 [MUT]/HYN59_09025 [MUT].

[Genes]
HYN59_09290: cob(I)yrinic acid a,c-diamide adenosyltransferase [K00798; EC 2.5.1.17]
HYN59_09225: methylmalonyl Co-A mutase-associated GTPase MeaB [K07588; EC 3.6.5.-]
HYN59_09020: methylmalonyl-CoA mutase [K01847; EC 5.4.99.2]
HYN59_09025: methylmalonyl-CoA mutase [K01847; EC 5.4.99.2]
HYN59_07635: 5-methyltetrahydrofolate--homocysteine methyltransferase [K00548; EC 2.1.1.13]
metH (HYN59_07640): methionine synthase [K00548; EC 2.1.1.13]
